Pyridoxal 5'-phosphate salvage in Thiospirillum jenense

Class: Cofactor metabolism. Proteins placed by automatic annotation (unreviewed entries).

Sub-pathway: pyridoxal 5'-phosphate from pyridoxine 5'-phosphate
Step 1 of 1: pyridoxal 5'-phosphate synthase (EC 1.4.3.5). Genes: pdxH (HUK38_10910, A0A839HE13)
  pyridoxine 5'-phosphate + O2 = pyridoxal 5'-phosphate + H2O2 [RHEA:15149]
  pyridoxamine 5'-phosphate + O2 + H2O = pyridoxal 5'-phosphate + H2O2 + NH4(+) [RHEA:15817]
